4 hydroxyphenylacetate catabolism in Paenibacillus macerans 8244
Subsystem of EMBL GEMs Paenibacillus macerans 8244, a genome-scale metabolic model of Paenibacillus macerans 8244. It holds 8 reactions and 5 genes.
The model file names no subsystems; reactions are grouped by the subsystem or pathway that their identifiers have in BiGG, VMH, KEGG or MetaCyc, so a group may be only a fragment of its pathway.

1. 4 hydroxyphenylacetate 3 monooxygenase FADH2 (4HOXPACMOF), EC 1.14.14.9
   FADH2 + O2 + 4-Hydroxyphenylacetate → FAD + H2O + 3-4-Dihydroxyphenylacetate  (cytosol)
   Genes: WP_082207755.1

2. 3 4 dihydroxyphenylacetate 2 3 dioxygenase (DHPDO), EC 1.13.11.15
   O2 + 3-4-Dihydroxyphenylacetate → H+ + 2-Hydroxy-5-carboxymethylmuconate-Semialdehyde  (cytosol)

3. 4 carboxy 2 hydroxymuconate 6 semialdehyde dehydrogenase (CMCMSAD), EC 1.2.1.60
   H2O + NAD+ + 2-Hydroxy-5-carboxymethylmuconate-Semialdehyde → 2 H+ + NADH + 5-Carboxymethyl-2-hydroxymuconate  (cytosol)

4. 5 carboxymethyl 2 hydroxymuconate delta isomerase (CMHMI), EC 5.3.3.10
   5-Carboxymethyl-2-hydroxymuconate → 5-Carboxy-2-oxohept-3-enedioate  (cytosol)

5. 5 carboxy 2 oxohept 3 enedioate decarboxylation (OPTCCL)
   H+ + 5-Carboxy-2-oxohept-3-enedioate → CO2 + 2-Hydroxyhepta-2-4-dienedioate  (cytosol)
   Genes: DYE26_RS08710

6. 2hh24dd hydratase (2HH24DDH)
   H2O + 2-Hydroxyhepta-2-4-dienedioate → 4-Hydroxy-2-ketopimelate  (cytosol)
   Genes: DYE26_RS29180

7. 4h2kpi Lyase (4H2KPILY), EC 4.1.2.52
   4-Hydroxy-2-ketopimelate → Pyruvate + Succinic semialdehyde  (cytosol)
   Genes: DYE26_RS29190 or DYE26_RS05605

8. 4 hydroxyphenylacetate 3 monooxygenase nadh (HPA3MO), EC 1.14.14.9
   H+ + NADH + O2 + 4-Hydroxyphenylacetate → H2O + NAD+ + 3-4-Dihydroxyphenylacetate  (cytosol)
   Genes: WP_082207755.1